Bacterial cellulose biosynthesis in Undibacterium pigrum

Class: Glycan metabolism. Proteins placed by automatic annotation (unreviewed entries).

Member: cellulose synthase (UDP-forming) (EC 2.4.1.12). Genes: DFR42_11642 (A0A318ITX8)
  [(1->4)-beta-D-glucosyl](n) + UDP-alpha-D-glucose = [(1->4)-beta-D-glucosyl](n+1) + UDP + H(+) [RHEA:19929]
Other members. Genes: DFR42_11639 (A0A318IQC1)
